Organism: Blautia segnis. Proteins placed by automatic annotation (unreviewed entries).

Member: acyl phosphate:glycerol-3-phosphate acyltransferase (EC 2.3.1.275). Genes: plsY (H8S54_16855, A0A8I0ALQ0)
  an acyl phosphate + sn-glycerol 3-phosphate = a 1-acyl-sn-glycero-3-phosphate + phosphate [RHEA:34075]
Member: phosphate acyltransferase (EC 2.3.1.274). Genes: plsX (H8S54_06265, A0A8I0DQQ0)
  a fatty acyl-[ACP] + phosphate = an acyl phosphate + holo-[ACP] [RHEA:42292]

Pathway: phospholipid metabolism (lipid metabolism) in Blautia segnis.
